One subsystem of EMBL GEMs Caldisalinibacter kiritimatiensis L21 TH D2, a genome-scale metabolic model of Caldisalinibacter kiritimatiensis L21 TH D2: 45 reactions and 14 genes.
The model file names no subsystems; reactions are grouped by the subsystem or pathway that their identifiers have in BiGG, VMH, KEGG or MetaCyc, so a group may be only a fragment of its pathway.

reaction | equation | compartment | EC | gene rule | PMID
Acetyl-CoA C-acetyltransferase | 2 Acetyl-CoA <-> Acetoacetyl-CoA + CoA | cytosol | 2.3.1.9 | WP_006307622.1 or WP_006315119.1 | -
3-hydroxyacyl-CoA dehydrogenase (acetoacetyl-CoA) | Acetoacetyl-CoA + H+ + NADH <-> (S)-3-Hydroxybutanoyl-CoA + NAD+ | cytosol | 1.1.1.35 | WP_006313855.1 | -
3-hydroxyacyl-CoA dehydratase (3-hydroxybutanoyl-CoA) | (S)-3-Hydroxybutanoyl-CoA <-> Crotonoyl-CoA + H2O | cytosol | 4.2.1.55 | WP_006313853.1 | -
Acyl-CoA dehydrogenase (butanoyl-CoA) | Butanoyl-CoA + FAD <-> Crotonoyl-CoA + FADH2 | cytosol | 1.3.99.3 | WP_006311135.1 | -
3-hydroxyacyl-CoA dehydrogenase (acetoacetyl-CoA) | (S)-3-Hydroxybutanoyl-CoA + NAD+ -> Acetoacetyl-CoA + H+ + NADH | cytosol | 1.1.1.35 | WP_006317653.1 | -
Acetyl-CoA C-acyltransferase (butanoyl-CoA) (r) | Acetyl-CoA + Butanoyl-CoA <-> 3-Oxohexanoyl-CoA + CoA | cytosol | 2.3.1.9 | WP_006315119.1 | -
3-hydroxyacyl-CoA dehydrogenase (3-oxohexanoyl-CoA) | 3-Oxohexanoyl-CoA + H+ + NADH <-> (S)-3-Hydroxyhexanoyl-CoA + NAD+ | cytosol | 1.1.1.35 | WP_006313855.1 | -
3-hydroxyacyl-CoA dehydratase (3-hydroxyhexanoyl-CoA) | (S)-3-Hydroxyhexanoyl-CoA <-> H2O + Trans-Hex-2-enoyl-CoA | cytosol | 4.2.1.74 | WP_006313853.1 | -
Acyl-CoA dehydrogenase (hexanoyl-CoA) | FAD + Hexanoyl-CoA (n-C6:0CoA) <-> FADH2 + Trans-Hex-2-enoyl-CoA | cytosol | 1.3.99.3 | WP_006311135.1 | -
3-hydroxyacyl-CoA dehydrogenase (3-oxohexanoyl-CoA) | (S)-3-Hydroxyhexanoyl-CoA + NAD+ -> 3-Oxohexanoyl-CoA + H+ + NADH | cytosol | 1.1.1.35 | WP_006317653.1 | -
Acetyl-CoA C-acyltransferase (hexanoyl-CoA) (r) | Acetyl-CoA + Hexanoyl-CoA (n-C6:0CoA) <-> 3-Oxooctanoyl-CoA + CoA | cytosol | 2.3.1.9 | - | -
3-hydroxyacyl-CoA dehydrogenase (3-oxooctanoyl-CoA) | 3-Oxooctanoyl-CoA + H+ + NADH <-> (S)-3-Hydroxyoctanoyl-CoA + NAD+ | cytosol | 1.1.1.35 | WP_006313855.1 | -
3-hydroxyacyl-CoA dehydratase (3-hydroxyoctanoyl-CoA) | (S)-3-Hydroxyoctanoyl-CoA <-> H2O + Trans-Oct-2-enoyl-CoA | cytosol | 4.2.1.74 | WP_006313853.1 | -
Acyl-CoA dehydrogenase (octanoyl-CoA) | FAD + Octanoyl-CoA (n-C8:0CoA) <-> FADH2 + Trans-Oct-2-enoyl-CoA | cytosol | 1.3.99.3 | WP_006311135.1 | -
3-hydroxyacyl-CoA dehydrogenase (3-oxooctanoyl-CoA) | (S)-3-Hydroxyoctanoyl-CoA + NAD+ -> 3-Oxooctanoyl-CoA + H+ + NADH | cytosol | 1.1.1.35 | WP_006317653.1 | -
Acetyl-CoA C-acyltransferase (dodecanoyl-CoA) (r) | Acetyl-CoA + Dodecanoyl-CoA (n-C12:0CoA) <-> 3-Oxotetradecanoyl-CoA + CoA | cytosol | 2.3.1.9 | - | -
3-hydroxyacyl-CoA dehydrogenase (3-oxotetradecanoyl-CoA) | 3-Oxotetradecanoyl-CoA + H+ + NADH <-> (S)-3-Hydroxytetradecanoyl-CoA + NAD+ | cytosol | 1.1.1.35 | WP_006313855.1 | -
3-hydroxyacyl-CoA dehydratase (3-hydroxytetradecanoyl-CoA) | (S)-3-Hydroxytetradecanoyl-CoA <-> H2O + Trans-Tetradec-2-enoyl-CoA | cytosol | 4.2.1.74 | WP_006313853.1 | -
Acyl-CoA dehydrogenase (tetradecanoyl-CoA) | FAD + Tetradecanoyl-CoA (n-C14:0CoA) <-> FADH2 + Trans-Tetradec-2-enoyl-CoA | cytosol | 1.3.99.3 | WP_006311135.1 | -
3-cis-2-trans-enoyl-CoA isomerase | Tetradecenoyl-CoA (n-C14:1CoA) <-> Trans-Tetradec-2-enoyl-CoA | cytosol | 5.3.3.8 | WP_006313853.1 or WP_006317653.1 | -
3-hydroxyacyl-CoA dehydrogenase (3-oxotetradecanoyl-CoA) | (S)-3-Hydroxytetradecanoyl-CoA + NAD+ -> 3-Oxotetradecanoyl-CoA + H+ + NADH | cytosol | 1.1.1.35 | WP_006317653.1 | -
Acetyl-CoA carboxylase | Acetyl-CoA + ATP + Bicarbonate -> ADP + H+ + Malonyl-CoA + Phosphate | cytosol | 6.4.1.2 | (WP_006309675.1 and WP_006309680.1) or (WP_006310643.1 and WP_006310652.1 and WP_006310653.1 and WP_006310654.1) | -
Malonyl-CoA-ACP transacylase | Acyl carrier protein + Malonyl-CoA <-> CoA + Malonyl-[acyl-carrier protein] | cytosol | 2.3.1.86 | - | -
Beta-ketoacyl-ACP synthase | Acetyl-ACP + H+ + Malonyl-[acyl-carrier protein] -> Acyl carrier protein + Acetoacetyl-ACP + CO2 | cytosol | 2.3.1.86 | WP_006312633.1 or WP_006313309.1 | -
Acetyl-CoA ACP transacylase | Acyl carrier protein + Acetyl-CoA <-> Acetyl-ACP + CoA | cytosol | 2.3.1.86 | WP_006312633.1 or WP_006313309.1 | -
Beta-ketoacyl-ACP synthase (2) | Acetyl-CoA + H+ + Malonyl-[acyl-carrier protein] -> Acetoacetyl-ACP + CO2 + CoA | cytosol | 2.3.1.180 | WP_006312633.1 or WP_006313309.1 | -
Malonyl-ACP decarboxylase | H+ + Malonyl-[acyl-carrier protein] -> Acetyl-ACP + CO2 | cytosol | 4.1.1.87 | WP_006312633.1 or WP_006313309.1 | -
Acyl-CoA dehydrogenase (decanoyl-CoA) | Decanoyl-CoA (n-C10:0CoA) + FAD <-> Trans-Dec-2-enoyl-CoA + FADH2 | cytosol | 1.3.99.3 | WP_006311135.1 | -
3-hydroxyacyl-CoA dehydratase (3-hydroxydecanoyl-CoA) | (S)-3-Hydroxydecanoyl-CoA <-> Trans-Dec-2-enoyl-CoA + H2O | cytosol | 4.2.1.74 | WP_006313853.1 | -
Acyl-CoA dehydrogenase (dodecanoyl-CoA) | Dodecanoyl-CoA (n-C12:0CoA) + FAD -> Trans-Dodec-2-enoyl-CoA + FADH2 | cytosol | 1.3.99.3 | WP_006311135.1 | -
3-hydroxyacyl-CoA dehydratase (3-hydroxydodecanoyl-CoA) | (S)-3-Hydroxydodecanoyl-CoA <-> Trans-Dodec-2-enoyl-CoA + H2O | cytosol | 4.2.1.74 | WP_006313853.1 | -
Acyl-CoA dehydrogenase (hexadecanoyl-CoA) | FAD + Palmitoyl-CoA (n-C16:0CoA) <-> FADH2 + Trans-Hexadec-2-enoyl-CoA | cytosol | 1.3.99.3 | WP_006311135.1 | -
3-cis-2-trans-enoyl-CoA isomerase | Hexadecenoyl-CoA (n-C16:1CoA) <-> Trans-Hexadec-2-enoyl-CoA | cytosol | 5.3.3.8 | WP_006313853.1 or WP_006317653.1 | -
3-hydroxyacyl-CoA dehydratase (3-hydroxyhexadecanoyl-CoA) | (S)-3-Hydroxyhexadecanoyl-CoA <-> H2O + Trans-Hexadec-2-enoyl-CoA | cytosol | 4.2.1.74 | WP_006313853.1 | -
Acyl-CoA dehydrogenase (octadecanoyl-CoA) | FAD + Stearoyl-CoA (n-C18:0CoA) <-> FADH2 + Trans-Octadec-2-enoyl-CoA | cytosol | - | WP_006311135.1 | -
3-cis-2-trans-enoyl-CoA isomerase | Octadecenoyl-CoA (n-C18:1CoA) <-> Trans-Octadec-2-enoyl-CoA | cytosol | 5.3.3.8 | WP_006313853.1 or WP_006317653.1 | -
3-hydroxyacyl-CoA dehydratase (3-hydroxyoctadecanoyl-CoA) | (S)-3-Hydroxyoctadecanoyl-CoA <-> H2O + Trans-Octadec-2-enoyl-CoA | cytosol | 4.2.1.134 | WP_006313853.1 | -
3-hydroxyacyl-CoA dehydrogenase (3-oxodecanoyl-CoA) | 3-Oxodecanoyl-CoA + H+ + NADH <-> (S)-3-Hydroxydecanoyl-CoA + NAD+ | cytosol | 1.1.1.35 | WP_006313855.1 | -
3-hydroxyacyl-CoA dehydrogenase (3-oxodecanoyl-CoA) | (S)-3-Hydroxydecanoyl-CoA + NAD+ -> 3-Oxodecanoyl-CoA + H+ + NADH | cytosol | 1.1.1.35 | WP_006317653.1 | -
3-hydroxyacyl-CoA dehydrogenase (3-oxododecanoyl-CoA) | 3-Oxododecanoyl-CoA + H+ + NADH <-> (S)-3-Hydroxydodecanoyl-CoA + NAD+ | cytosol | 1.1.1.35 | WP_006313855.1 | -
3-hydroxyacyl-CoA dehydrogenase (3-oxododecanoyl-CoA) | (S)-3-Hydroxydodecanoyl-CoA + NAD+ -> 3-Oxododecanoyl-CoA + H+ + NADH | cytosol | 1.1.1.35 | WP_006317653.1 | -
3-hydroxyacyl-CoA dehydrogenase (3-oxohexadecanoyl-CoA) | 3-Oxohexadecanoyl-CoA + H+ + NADH <-> (S)-3-Hydroxyhexadecanoyl-CoA + NAD+ | cytosol | 1.1.1.35 | WP_006313855.1 | -
3-hydroxyacyl-CoA dehydrogenase (3-oxohexadecanoyl-CoA) | (S)-3-Hydroxyhexadecanoyl-CoA + NAD+ -> 3-Oxohexadecanoyl-CoA + H+ + NADH | cytosol | 1.1.1.35 | WP_006317653.1 | -
3-hydroxyacyl-CoA dehydrogenase (3-oxooctadecanoyl-CoA), peroxisomal | 3-Oxooctadecanoyl-CoA + H+ + NADH <-> (S)-3-Hydroxyoctadecanoyl-CoA + NAD+ | cytosol | 1.1.1.35 | WP_006313855.1 | -
3-hydroxyacyl-CoA dehydrogenase (3-oxooctadecanoyl-CoA) | (S)-3-Hydroxyoctadecanoyl-CoA + NAD+ -> 3-Oxooctadecanoyl-CoA + H+ + NADH | cytosol | 1.1.1.35 | WP_006317653.1 | -

Subsystem: Membrane Lipid Metabolism